Inorganic Ion Transport and Metabolism in Mycobacterium iranicum DSM 45541
Subsystem of EMBL GEMs Mycobacterium iranicum DSM 45541, a genome-scale metabolic model of Mycobacterium iranicum DSM 45541. It holds 35 reactions and 23 genes.
The model file names no subsystems; reactions are grouped by the subsystem or pathway that their identifiers have in BiGG, VMH, KEGG or MetaCyc, so a group may be only a fragment of its pathway.

1. Chloride transport out via proton antiport (2:1) (periplasm) (CLt3_2pp)
   H+ [cytosol] + 2 Chloride [periplasm] → 2 Chloride [cytosol] + H+ [periplasm]
   Genes: WP_085173229.1 or WP_085175908.1

2. Glycosyl transferase (ENTERGLCT1)
   Enterochelin + UDPglucose → H+ + UDP + Enterobactin monoglycosylated  (cytosol)

3. Glycosyl transferase (ENTERGLCT2)
   UDPglucose + Enterobactin monoglycosylated → H+ + UDP + Salmochelin-S4  (cytosol)

4. FMNH2-dependent monooxygenase (FDMO), EC 1.14.14.5
   Reduced FMN + Isethionic acid + O2 → FMN + Glycolaldehyde + H+ + H2O + Sulfite  (cytosol)
   Genes: WP_085173148.1

5. FMNH2-dependent monooxygenase (methanesulfonate) (FDMO2), EC 1.14.14.5
   Reduced FMN + Methanesulfonate + O2 → Formaldehyde + FMN + H+ + H2O + Sulfite  (cytosol)
   Genes: WP_085173148.1

6. FMNH2-dependent monooxygenase (butanesulfonate) (FDMO4), EC 1.14.14.5
   Butanesulfonate + Reduced FMN + O2 → Butanal + FMN + H+ + H2O + Sulfite  (cytosol)
   Genes: WP_085173148.1

7. Iron (II) transport via ABC system (periplasm) (FE2abcpp)
   ATP [cytosol] + H2O [cytosol] + Fe2+ [periplasm] → ADP [cytosol] + Fe2+ [cytosol] + H+ [cytosol] + Phosphate [cytosol]
   Genes: era [WP_024445289_1] or WP_024447940.1 or WP_085172669.1

8. Iron (II) transport in via proton symport (periplasm) (FE2t2pp)
   Fe2+ [periplasm] + H+ [periplasm] → Fe2+ [cytosol] + H+ [cytosol]
   Genes: ACZ02S_RS24670 [WP_024447327_1]

9. Enterochelin transport (secretion periplasm) (FEENTERtex)
   Enterochelin [periplasm] + H+ [periplasm] → H+ [cytosol] + Enterochelin [extracellular space]

10. Ferroxidase (FEROpp), EC 1.16.3.1
   4 Fe2+ + 4 H+ + O2 → 4 Fe3+ + 2 H2O  (periplasm)

11. Mercury (Hg+2) ABC transporter (periplasm) (HG2abcpp)
   ATP [cytosol] + H2O [cytosol] + Hg2+ [cytosol] → ADP [cytosol] + H+ [cytosol] + Phosphate [cytosol] + Hg2+ [periplasm]
   Genes: ACZ02S_RS23550 [WP_024444620_1]

12. Magnesium (Mg+2) ABC transporter (ubtake, periplasm) (MG2uabcpp), EC 3.6.3.2
   ATP [cytosol] + H2O [cytosol] + Magnesium [periplasm] → ADP [cytosol] + H+ [cytosol] + Magnesium [cytosol] + Phosphate [cytosol]
   Genes: WP_085177114.1

13. Manganese (Mn+2) transport out via proton antiport (periplasm) (MN2t3pp)
   Mn2+ [cytosol] + H+ [periplasm] → H+ [cytosol] + Mn2+ [periplasm]
   Genes: WP_085177486.1

14. Sodium proton antiporter (H:NA is 2) (periplasm) (NAt3_2pp)
   Sodium [cytosol] + 2 H+ [periplasm] → 2 H+ [cytosol] + Sodium [periplasm]
   Genes: WP_081660163.1

15. Sodium transport out via proton antiport (cytoplasm to periplasm) (NAt3pp)
   Sodium [cytosol] + H+ [periplasm] → H+ [cytosol] + Sodium [periplasm]
   Genes: WP_083080522.1 or WP_085172460.1 or WP_085173777.1

16. Ammonia reversible transport (periplasm) (NH4tpp)
   Ammonium [periplasm] ⇌ Ammonium [cytosol]
   Genes: none (spontaneous)

17. Nitrite transport in via proton symport, reversible (periplasm) (NO2t2rpp)
   H+ [periplasm] + Nitrite [periplasm] ⇌ H+ [cytosol] + Nitrite [cytosol]
   Genes: ACZ02S_RS19975 [WP_024448340_1]

18. O2 transport via diffusion (periplasm) (O2tpp)
   O2 [periplasm] ⇌ O2 [cytosol]
   Genes: none (spontaneous)

19. Phosphate reversible transport via symport (periplasm) (PIt2rpp)
   H+ [periplasm] + Phosphate [periplasm] ⇌ H+ [cytosol] + Phosphate [cytosol]

20. Salmochelin S4 transport secretion periplasm (SALCHS4tex)
   H+ [periplasm] + Salmochelin-S4 [periplasm] → H+ [cytosol] + Salmochelin-S4 [extracellular space]

21. Zinc (Zn+2) ABC transporter, efflux (periplasm) (ZN2abcpp), EC 3.6.3.5
   ATP [cytosol] + H2O [cytosol] + Zinc [cytosol] → ADP [cytosol] + H+ [cytosol] + Phosphate [cytosol] + Zinc [periplasm]
   Genes: ACZ02S_RS23550 [WP_024444620_1]

22. Zinc (Zn+2) transport out via proton antiport (periplasm) (ZN2t3pp)
   Zinc [cytosol] + H+ [periplasm] → H+ [cytosol] + Zinc [periplasm]
   Genes: WP_085177486.1

23. Cadmium (Cd+2) ABC transporter (periplasm) (CD2abcpp), EC 3.6.3.46
   ATP [cytosol] + Cadmium [cytosol] + H2O [cytosol] → ADP [cytosol] + H+ [cytosol] + Phosphate [cytosol] + Cadmium [periplasm]
   Genes: ACZ02S_RS23550 [WP_024444620_1]

24. Cadmium (+2) transport in via permease (no H+) (CD2tpp)
   Cadmium [periplasm] → Cadmium [cytosol]

25. Cadmium (Cd+2) transport out via proton antiport (periplasm) (CD2t3pp)
   Cadmium [cytosol] + H+ [periplasm] → H+ [cytosol] + Cadmium [periplasm]
   Genes: WP_085177486.1

26. Cobalt (Co+2) ABC transporter (periplasm) (COBALT2abcpp)
   ATP [cytosol] + Co2+ [cytosol] + H2O [cytosol] → ADP [cytosol] + H+ [cytosol] + Phosphate [cytosol] + Co2+ [periplasm]
   Genes: ACZ02S_RS23550 [WP_024444620_1] or WP_085178110.1

27. Cobalt transport in via permease (no H+) (COBALT2tpp)
   Co2+ [periplasm] → Co2+ [cytosol]

28. Cobalt (Co+2) transport out via proton antiport (periplasm) (COBALT2t3pp)
   Co2+ [cytosol] + H+ [periplasm] → H+ [cytosol] + Co2+ [periplasm]
   Genes: WP_085177486.1

29. Copper (Cu+2) ABC transporter (periplasm) (CU2abcpp), EC 3.6.3.4
   ATP [cytosol] + Cu2+ [cytosol] + H2O [cytosol] → ADP [cytosol] + H+ [cytosol] + Phosphate [cytosol] + Cu2+ [periplasm]
   Genes: ACZ02S_RS23550 [WP_024444620_1]

30. Copper transport in via permease (no H+) (CU2tpp)
   Cu2+ [periplasm] → Cu2+ [cytosol]

31. Potassium transport in via proton symport (periplasm) (Kt2pp)
   H+ [periplasm] + Potassium [periplasm] → H+ [cytosol] + Potassium [cytosol]
   Genes: ACZ02S_RS07760 [WP_024448612_1] or ACZ02S_RS11635 [WP_024449386_1] or WP_085176385.1

32. Potassium transport out via proton antiport (periplasm) (Kt3pp)
   Potassium [cytosol] + H+ [periplasm] → H+ [cytosol] + Potassium [periplasm]
   Genes: ACZ02S_RS07760 [WP_024448612_1] or WP_085172460.1 or WP_085174047.1

33. Nickle (Ni+2) ABC transporter (periplasm) (NI2abcpp), EC 3.6.3.24
   ATP [cytosol] + H2O [cytosol] + Nickel [cytosol] → ADP [cytosol] + H+ [cytosol] + Phosphate [cytosol] + Nickel [periplasm]
   Genes: ACZ02S_RS23550 [WP_024444620_1]

34. Nickel transport via ABC system (uptake, periplasm) (NI2uabcpp), EC 3.6.3.24
   ATP [cytosol] + H2O [cytosol] + Nickel [periplasm] → ADP [cytosol] + H+ [cytosol] + Nickel [cytosol] + Phosphate [cytosol]
   Genes: WP_024447128.1 and cbiQ [WP_024447130_1] and WP_036465180.1

35. Nickle (Ni+2) transport out via proton antiport (periplasm) (NI2t3pp)
   Nickel [cytosol] + H+ [periplasm] → H+ [cytosol] + Nickel [periplasm]
   Genes: WP_085177486.1

Genes: ACZ02S_RS23550, WP_085177486.1, WP_085173229.1, WP_085175908.1, WP_085178110.1, WP_085173148.1, era, WP_024447940.1, WP_085172669.1, ACZ02S_RS24670, ACZ02S_RS07760, ACZ02S_RS11635, WP_085176385.1, WP_085172460.1, WP_085174047.1, WP_085177114.1, WP_081660163.1, WP_083080522.1, WP_085173777.1, WP_024447128.1, cbiQ, WP_036465180.1, ACZ02S_RS19975